L-phenylalanine biosynthesis in Thermoflexibacter ruber

Class: Amino-acid biosynthesis. Proteins placed by automatic annotation (unreviewed entries).

Sub-pathway: phenylpyruvate from prephenate
Step 1 of 1: prephenate dehydratase (EC 4.2.1.51); chorismate mutase (EC 5.4.99.5). Genes: SAMN04488541_10077 (A0A1I2DGC7)
  prephenate + H(+) = 3-phenylpyruvate + CO2 + H2O [RHEA:21648]
  chorismate = prephenate [RHEA:13897]
